Organism: Cetobacterium ceti. Proteins placed by automatic annotation (unreviewed entries).

Sub-pathway: IMP from hypoxanthine
Step 1 of 1: hypoxanthine phosphoribosyltransferase (EC 2.4.2.8). Genes: SAMN02745174_00466 (A0A1T4KK39)
  GMP + diphosphate = guanine + 5-phospho-alpha-D-ribose 1-diphosphate [RHEA:25424]
  IMP + diphosphate = hypoxanthine + 5-phospho-alpha-D-ribose 1-diphosphate [RHEA:17973]

Pathway: IMP biosynthesis via salvage pathway (purine metabolism) in Cetobacterium ceti.
